Organism: Nocardioides anomalus. Proteins placed by automatic annotation (unreviewed entries).

Member: glutathione gamma-glutamate hydrolase (EC 3.4.19.13); gamma-glutamyltransferase (EC 2.3.2.2). Genes: ggt (G5V58_00860, A0A6G6W8Z0)
  glutathione + H2O = L-cysteinylglycine + L-glutamate [RHEA:28807]
  an N-terminal (5-L-glutamyl)-[peptide] + an alpha-amino acid = 5-L-glutamyl amino acid + an N-terminal L-alpha-aminoacyl-[peptide] [RHEA:23904]
  an S-substituted glutathione + H2O = an S-substituted L-cysteinylglycine + L-glutamate [RHEA:59468]

Pathway: glutathione metabolism (sulfur metabolism) in Nocardioides anomalus.
